UDP-alpha-D-glucuronate biosynthesis in Tachuris rubrigastra

Class: Nucleotide-sugar biosynthesis. Proteins placed by automatic annotation (unreviewed entries).

Sub-pathway: UDP-alpha-D-glucuronate from UDP-alpha-D-glucose
Step 1 of 1: UDP-glucose 6-dehydrogenase (EC 1.1.1.22). Genes: Ugdh (TACRUB_R03997, A0A7K4W237)
  UDP-alpha-D-glucose + 2 NAD(+) + H2O = UDP-alpha-D-glucuronate + 2 NADH + 3 H(+) [RHEA:23596]
